Purine salvage in Gemmobacter aquarius HYN0069

Genome GCF_003060865.1 (Alphaproteobacteria); 5 of 5 orthologous groups present.

- DeoD, Purine-nucleoside phosphorylase (COG0813; EC 2.4.2.1): HYN69_RS13040 (WP_108436122.1, 234 aa)
  (1) a purine D-ribonucleoside + phosphate = a purine nucleobase + alpha-D-ribose 1-phosphate. (2) a purine 2'-deoxy-D-ribonucleoside + phosphate = a purine nucleobase + 2-deoxy-alpha-D-ribose 1-phosphate
- XapA, Purine nucleoside phosphorylase (COG0005; EC 2.4.2.1): HYN69_RS11545 (WP_108435868.1, 295 aa), HYN69_RS14915 (WP_108436431.1, 267 aa)
  (1) a purine D-ribonucleoside + phosphate = a purine nucleobase + alpha-D-ribose 1-phosphate. (2) a purine 2'-deoxy-D-ribonucleoside + phosphate = a purine nucleobase + 2-deoxy-alpha-D-ribose 1-phosphate
- Apt, Adenine/guanine phosphoribosyltransferases (COG0503; EC 2.4.2.7): HYN69_RS11550 (WP_108435869.1, 181 aa)
  AMP + diphosphate = 5-phospho-alpha-D-ribose 1-diphosphate + adenine
- HptA, Hypoxanthine-guanine phosphoribosyltransferase (COG0634; EC 2.4.2.8): HYN69_RS08475 (WP_108435360.1, 179 aa)
  IMP + diphosphate = hypoxanthine + 5-phospho-alpha-D-ribose 1-diphosphate
- Hpt1, Hypoxanthine phosphoribosyltransferase (COG2236; EC  2.4.2.8;EC 2.4.2.22): HYN69_RS07380 (WP_108435180.1, 168 aa)
  IMP + diphosphate = hypoxanthine + 5-phospho-alpha-D-ribose 1-diphosphate; XMP + diphosphate = xanthine + 5-phospho-alpha-D-ribose 1-diphosphate
